Organism: Thermobrachium celere DSM 8682. Proteins placed by automatic annotation (unreviewed entries).

Member: acyl phosphate:glycerol-3-phosphate acyltransferase (EC 2.3.1.275). Genes: plsY (TCEL_01697, R7RR53)
  an acyl phosphate + sn-glycerol 3-phosphate = a 1-acyl-sn-glycero-3-phosphate + phosphate [RHEA:34075]
Member: phosphate acyltransferase (EC 2.3.1.274). Genes: plsX (TCEL_01826, R7RNY6)
  a fatty acyl-[ACP] + phosphate = an acyl phosphate + holo-[ACP] [RHEA:42292]

Pathway: phospholipid metabolism (lipid metabolism) in Thermobrachium celere DSM 8682.
